Organism: Oleispira antarctica RB-8. Proteins placed by automatic annotation (unreviewed entries).

Sub-pathway: D-alanine from L-alanine
Step 1 of 1: alanine racemase (EC 5.1.1.1). Genes: alr (OLEAN_C36270, R4YUE2)
  L-alanine = D-alanine [RHEA:20249]

Pathway: D-alanine biosynthesis (amino-acid biosynthesis) in Oleispira antarctica RB-8.
